Post-translational protein phosphorylation

Organism: Gallus gallus
Source: Reactome R-GGA-8957275

Inferred computationally, by protein orthology, from the curated human pathway; names of forms and residue numbers follow that pathway's proteins.

References, PMID: 25862977

Parent pathway: Post-translational protein modification

Steps:

Reaction 1: FAM20C phosphorylates FAM20C substrates
105 ATP + FAM20C:FAM20C substrates => 105 ADP + FAM20C:Phosphorylated FAM20C substrates
Location: endoplasmic reticulum lumen
Catalyst: FAM20C:FAM20C substrates, protein serine/threonine kinase activity (active unit: FAM20C) (EC 2.7.11.-)
Positive regulators: FAM20C:FAM20A
Where:
  FAM20C:FAM20C substrates = complex of FAM20C substrates, FAM20C
  FAM20C substrates = any of ADAM10, Homologues of AFP, AHSG, Homologues of ALB, ANO8(2-1232), APLP2, APOA1, APOA5, APOB(28-4563), LOC424199, APP(18-770), BMP15, BMP4(293-408), Homologues of BPIFB2, C3, C4(20-675), LOC107050717, CDH2, CHGB, CHRDL1, CKAP4, CP, CSF1, R4GLT1, CCN1, DNAJC3, FBN1(45-2731), FGA, FGF23, FGG, FN1, FSTL1, FSTL3, FUCA2, F5(29-2224), GAS6, GOLM1, GPC3, HSP90B1, IGFBP1, IGFBP3, IGFBP4, IGFBP5, IGFBP7, IL6, ITIH2, KNG1(19-644), KTN1, LGALS1B, LTBP1, Homologues of MATN3, MBTPS1, MELTF, MEPE, MFGE8, MGAT4A, MIA3, MSLN, MXRA8, NOTUM, P4HB, PCSK9, PDIA6, PENK, PNPLA2, PROC, PRSS23, QSOX1, RCN1, SCG2, SCG3, SDC2, Homologues of SERPINA1, SERPINA10, SERPINC1, SERPIND1, SPARCL1, SPP1, SPP2, STC2, TF, TGOLN2, TMEM132A, TNC, VCAN, VWA1, WFS1
  Homologues of AFP = any of AFP (ALB), AFP(19-609)
  Homologues of ALB = any of ALB, ALB (AFP)
  Homologues of BPIFB2 = any of BPIFB3(21-458), LOC101750367, BPIFB4(21-458), BPIFB2, BPIL3 (BPIFB3L)(21-458)
  Homologues of MATN3 = any of MATN3
  Homologues of SERPINA1 = any of SPIA9(25-418), SERPINA1
  FAM20C:Phosphorylated FAM20C substrates = complex of FAM20C products, FAM20C
  FAM20C products = any of p-ADAM10, Homologues of p-AFP, p-AHSG, Homologues of p-ALB, p-ANO8, phospho-APLP2, phospho-APOA1, p-APOA5, phospho-APOB, phospho-LOC424199, p-APP, p-BMP15, p-BMP4, Homologues of p-BPIFB2, p-C3, phospho-C4, phospho-LOC107050717, p-CDH2, p-CHGB, phospho-CHRDL1, p-CKAP4, p-CP, p-CSF1, p-CST3 homologue R4GLT1, phospho-CCN1, p-DNAJC3, p-FBN1, p-FGA, p-FGF23, p-FGG, p-FN1, p-FSTL1, p-FSTL3, phospho-FUCA2, phospho-F5, p-GAS6, p-GOLM1, p-GPC3, p-HSP90B1, p-IGFBP1, p-IGFBP3, p-IGFBP4, phospho-IGFBP5, p-IGFBP7, p-IL6, p-ITIH2, p-KNG1, p-KTN1, phospho-LGALS1B, p-LTBP1, Homologues of p-MATN3, p-MBTPS1, p-MELTF, p-MEPE, phospho-MFGE8, p-MGAT4A, p-MIA3, p-MSLN, phospho-MXRA8, p-NOTUM, p-P4HB, p-PCSK9, p-PDIA6, phospho-PENK, p-PNPLA2, p-PROC, phospho-PRSS23, p-QSOX1, p-RCN1, p-SCG2, p-SCG3, p-SDC2, Homologues of p-SERPINA1, phospho-SERPINA10, p-SERPINC1, p-SERPIND1, p-SPARCL1, p-SPP1, p-SPP2, p-STC2, p-TF, p-TGOLN2, p-TMEM132A, p-TNC, p-VCAN, p-VWA1, p-WFS1
  p-ADAM10: with phosphorylated residue
  Homologues of p-AFP = any of p-AFP (ALB), p-AFP
  p-AFP (ALB): with phosphorylated residue
  p-AFP: with phosphorylated residue
  p-AHSG: with phosphorylated residue
  Homologues of p-ALB = any of p-ALB, p-ALB (AFP)
  p-ALB: with phosphorylated residue
  p-ALB (AFP): with phosphorylated residue
  p-ANO8: with phosphorylated residue
  phospho-APLP2: with phosphorylated residue
  phospho-APOA1: with phosphorylated residue
  p-APOA5: with phosphorylated residue
  phospho-APOB: with phosphorylated residue
  phospho-LOC424199: with phosphorylated residue
  p-APP: with phosphorylated residue
  p-BMP15: with phosphorylated residue
  p-BMP4: with phosphorylated residue
  Homologues of p-BPIFB2 = any of phospho-BPIFB3, phospho-LOC101750367, phospho-BPIFB4, p-BPIFB2, p-BPIFB2 (BPIFB3L)
  phospho-BPIFB3: with phosphorylated residue
  phospho-LOC101750367: with phosphorylated residue
  phospho-BPIFB4: with phosphorylated residue
  p-BPIFB2: with phosphorylated residue
  p-BPIFB2 (BPIFB3L): with phosphorylated residue
  p-C3: with phosphorylated residue
  phospho-C4: with phosphorylated residue
  phospho-LOC107050717: with phosphorylated residue
  p-CDH2: with phosphorylated residue
  p-CHGB: with phosphorylated residue
  phospho-CHRDL1: with phosphorylated residue
  p-CKAP4: with phosphorylated residue
  p-CP: with phosphorylated residue
  p-CSF1: with phosphorylated residue
  p-CST3 homologue R4GLT1: with phosphorylated residue
  phospho-CCN1: with phosphorylated residue
  p-DNAJC3: with phosphorylated residue
  p-FBN1: with phosphorylated residue
  p-FGA: with phosphorylated residue
  p-FGF23: with phosphorylated residue
  p-FGG: with phosphorylated residue
  p-FN1: with phosphorylated residue
  p-FSTL1: with phosphorylated residue
  p-FSTL3: with phosphorylated residue
  phospho-FUCA2: with phosphorylated residue
  phospho-F5: with phosphorylated residue
  p-GAS6: with phosphorylated residue
  p-GOLM1: with phosphorylated residue
  p-GPC3: with phosphorylated residue
  p-HSP90B1: with phosphorylated residue
  p-IGFBP1: with phosphorylated residue
  p-IGFBP3: with phosphorylated residue
  p-IGFBP4: with phosphorylated residue
  phospho-IGFBP5: with phosphorylated residue
  p-IGFBP7: with phosphorylated residue
  p-IL6: with phosphorylated residue
  p-ITIH2: with phosphorylated residue
  p-KNG1: with phosphorylated residue
  p-KTN1: with phosphorylated residue
  phospho-LGALS1B: with phosphorylated residue
  p-LTBP1: with phosphorylated residue
  Homologues of p-MATN3 = any of p-MATN3, phospho-MATN3
  p-MATN3: with phosphorylated residue
  phospho-MATN3: with phosphorylated residue
  p-MBTPS1: with phosphorylated residue
  p-MELTF: with phosphorylated residue
  p-MEPE: with phosphorylated residue
  phospho-MFGE8: with phosphorylated residue
  p-MGAT4A: with phosphorylated residue
  p-MIA3: with phosphorylated residue
  p-MSLN: with phosphorylated residue
  phospho-MXRA8: with phosphorylated residue
  p-NOTUM: with phosphorylated residue
  p-P4HB: with phosphorylated residue
  p-PCSK9: with phosphorylated residue
  p-PDIA6: with phosphorylated residue
  phospho-PENK: with phosphorylated residue
  p-PNPLA2: with phosphorylated residue
  p-PROC: with phosphorylated residue
  phospho-PRSS23: with phosphorylated residue
  p-QSOX1: with phosphorylated residue
  p-RCN1: with phosphorylated residue
  p-SCG2: with phosphorylated residue
  p-SCG3: with phosphorylated residue
  p-SDC2: with phosphorylated residue
  Homologues of p-SERPINA1 = any of phospho-SPIA9, p-SERPINA1
  phospho-SPIA9: with phosphorylated residue
  p-SERPINA1: with phosphorylated residue
  phospho-SERPINA10: with phosphorylated residue
  p-SERPINC1: with phosphorylated residue
  p-SERPIND1: with phosphorylated residue
  p-SPARCL1: with phosphorylated residue
  p-SPP1: with phosphorylated residue
  p-SPP2: with phosphorylated residue
  p-STC2: with phosphorylated residue
  p-TF: with phosphorylated residue
  p-TGOLN2: with phosphorylated residue
  p-TMEM132A: with phosphorylated residue
  p-TNC: with phosphorylated residue
  p-VCAN: with phosphorylated residue
  p-VWA1: with phosphorylated residue
  p-WFS1: with phosphorylated residue
  FAM20C:FAM20A = complex of FAM20A, FAM20C
References, PMID: 22582013, 26091039, 25789606

Genes (94): ADAM10, AFP, AHSG, ALB, ANO8, APLP2, APOA1, APOA5, APOB, APP, BMP15, BMP4, BPIFB2, BPIFB3, BPIFB3L, BPIFB4, C3, C4, CCN1, CDH2, CHGB, CHRDL1, CKAP4, CP, CSF1, DNAJC3, F5, FAM20A, FAM20C, FBN1, FGA, FGF23, FGG, FN1, FSTL1, FSTL3, FUCA2, GAS6, GOLM1, GPC3, HSP90B1, IGFBP1, IGFBP3, IGFBP4, IGFBP5, IGFBP7, IL6, ITIH2, KNG1, KTN1, LGALS1B, LOC101750367, LOC107050717, LOC424199, LTBP1, MATN3, MBTPS1, MELTF, MEPE, MFGE8, MGAT4A, MIA3, MSLN, MXRA8, NOTUM, P4HB, PCSK9, PDIA6, PENK, PNPLA2, PROC, PRSS23, QSOX1, R4GLT1, RCN1, SCG2, SCG3, SDC2, SERPINA1, SERPINA10, SERPINC1, SERPIND1, SPARCL1, SPIA9, SPP1, SPP2, STC2, TF, TGOLN2, TMEM132A, TNC, VCAN, VWA1, WFS1